FAD biosynthesis in Musa acuminata subsp. malaccensis

Class: Cofactor biosynthesis. Proteins placed by automatic annotation (unreviewed entries).

Other members. Genes: Ma10_g09880 (A0A804KUI5)
